Methionine Metabolism in Gracilibacillus boraciitolerans JCM 21714
Subsystem of EMBL GEMs Gracilibacillus boraciitolerans JCM 21714, a genome-scale metabolic model of Gracilibacillus boraciitolerans JCM 21714. It holds 17 reactions and 6 genes.
The model file names no subsystems; reactions are grouped by the subsystem or pathway that their identifiers have in BiGG, VMH, KEGG or MetaCyc, so a group may be only a fragment of its pathway.

1. Homoserine O trans acetylase (HSERTA), EC 2.3.1.31
   Acetyl-CoA + L-Homoserine <-> CoA + O Acetyl L homoserine  (cytosol)

2. O acetylhomoserine  thiol  lyase (AHSERL2), EC 2.5.1.49
   Hydrogen sulfide + O Acetyl L homoserine -> Acetate + H+ + L-Homocysteine  (cytosol)
   Genes: WP_052000490.1

3. Methionine synthase (METS), EC 2.1.1.13
   5-Methyltetrahydrofolate + L-Homocysteine -> H+ + L-Methionine + 5,6,7,8-Tetrahydrofolate  (cytosol)
   Genes: WP_035720755.1 or WP_035724926.1

4. Methionine adenosyltransferase (METAT), EC 2.5.1.6
   ATP + H2O + L-Methionine -> S-Adenosyl-L-methionine + Phosphate + Diphosphate  (cytosol)
   Genes: WP_035724564.1

5. Cytosine 5 methyltransferase (CYTOM), EC 2.1.1.37
   S-Adenosyl-L-methionine + Cytosine <-> S-Adenosyl-L-homocysteine + H+ + 5-Methylcytosine  (cytosol)

6. S-adenosylhomocysteine nucleosidase (AHCYSNS), EC 3.2.2.9
   S-Adenosyl-L-homocysteine + H2O -> Adenine + S-Ribosyl-L-homocysteine  (cytosol)
   Genes: WP_084040747.1

7. S-ribosylhomocysteine cleavage enzyme (RHCCE), EC 4.4.1.21
   S-Ribosyl-L-homocysteine -> 4,5-dihydroxy-2,3-pentanedione + L-Homocysteine  (cytosol)
   Genes: WP_035723602.1

8. 4,5-dihydroxy-2,3-pentanedione cyclization (spontaneous) (DHPTDCs2)
   4,5-dihydroxy-2,3-pentanedione -> (2R,4S)-2-methyl-2,4-dihydroxydihydrofuran-3-one  (cytosol)
   Genes: none (spontaneous)

9. (2R,4S)-2-methyl-2,3,3,4-tetrahydroxytetrahydrofuran synthesis (spontaneous) (MTHTHFSs)
   H2O + (2R,4S)-2-methyl-2,4-dihydroxydihydrofuran-3-one -> (2R,4S)-2-methyl-2,3,3,4-tetrahydroxytetrahydrofuran  (cytosol)
   Genes: none (spontaneous)

10. METS (METS_1), EC 2.1.1.13
   5-Methyltetrahydrofolate + L-Homocysteine -> L-Methionine + 5,6,7,8-Tetrahydrofolate  (cytosol)
   Genes: WP_035720755.1

11. Methionine g lyase (METGL), EC 4.4.1.11
   H2O + L-Methionine -> 2-Oxobutanoate + Ammonium + Methanethiol  (cytosol)
   Genes: WP_052000490.1

12. Metb1 (METB1), EC 2.5.1.48
   L-Cysteine + O Acetyl L homoserine -> Acetate + L-Cystathionine + H+  (cytosol)
   Genes: WP_052000490.1

13. Cystathionine b-lyase (CYSTL), EC 4.4.1.8
   L-Cystathionine + H2O -> L-Homocysteine + Ammonium + Pyruvate  (cytosol)

14. Homoserine O-succinyltransferase (HSST), EC 2.3.1.46
   L-Homoserine + Succinyl-CoA -> CoA + O-Succinyl-L-homoserine  (cytosol)

15. O-succinylhomoserine lyase (L-cysteine) (SHSL1), EC 2.5.1.48
   L-Cysteine + O-Succinyl-L-homoserine -> L-Cystathionine + H+ + Succinate  (cytosol)
   Genes: WP_052000490.1

16. O-succinylhomoserine lyase (H2S) (SHSL2r), EC 2.5.1.48
   Hydrogen sulfide + O-Succinyl-L-homoserine -> H+ + L-Homocysteine + Succinate  (cytosol)
   Genes: WP_052000490.1

17. O succinylhomoserine lyase  elimination   reversible (SHSL4r), EC 4.2.99.9
   H2O + O-Succinyl-L-homoserine -> 2-Oxobutanoate + H+ + Ammonium + Succinate  (cytosol)
   Genes: WP_052000490.1

Genes: WP_084040747.1, WP_052000490.1, WP_035724564.1, WP_035720755.1, WP_035724926.1, WP_035723602.1